Organism: Arabidopsis thaliana
Source: MapMan bin assignment (Mercator4 X4, Ensembl Plants 39)

Genes assigned to this bin (42):
- DIC3 (dicarboxylate carrier 3)
- BAC2 (Mitochondrial substrate carrier family protein)
- SAMC2 (S-adenosylmethionine carrier 2)
- AT2G26360 (Mitochondrial substrate carrier family protein)
- mSFC1 (Mitochondrial substrate carrier family protein)
- AT4G03115 (Mitochondrial substrate carrier family protein)
- AT1G14560 (Mitochondrial substrate carrier family protein)
- AT1G78180 (Mitochondrial substrate carrier family protein)
- AT4G11440 (Mitochondrial substrate carrier family protein)
- AT4G26180 (Mitochondrial substrate carrier family protein)
- AAC2 (ADP/ATP carrier 2)
- SAMC1 (S-adenosylmethionine carrier 1)
- PXN (Mitochondrial substrate carrier family protein)
- AAC3 (ADP/ATP carrier 3)
- AT5G64970 (Mitochondrial substrate carrier family protein)
- AT3G53940 (Mitochondrial substrate carrier family protein)
- AT2G37890 (Mitochondrial substrate carrier family protein)
- MBAC1 (Mitochondrial substrate carrier family protein)
- SAMTL (mitochondrial substrate carrier family protein)
- TAAC (thylakoid ATP/ADP carrier)
- ADNT1 (adenine nucleotide transporter 1)
- AT1G07030 (Mitochondrial substrate carrier family protein)
- APC3 (Mitochondrial substrate carrier family protein)
- AT1G72820 (Mitochondrial substrate carrier family protein)
- AT3G55640 (Mitochondrial substrate carrier family protein)
- AT4G15010 (Mitochondrial substrate carrier family protein)
- APC1 (Mitochondrial substrate carrier family protein)
- AT2G46320 (Mitochondrial substrate carrier family protein)
- PHT3;3 (phosphate transporter 3;3)
- AAC1 (ADP/ATP carrier 1)
- AT1G07025 (Mitochondrial substrate carrier family protein)
- BOU (Mitochondrial substrate carrier family protein)
- SHS1 (Mitochondrial substrate carrier family protein)
- NDT2 (NAD+ transporter 2)
- AT5G15640 (Mitochondrial substrate carrier family protein)
- AT5G26200 (Mitochondrial substrate carrier family protein)
- PHT3;2 (phosphate transporter 3;2)
- AT1G74240 (Mitochondrial substrate carrier family protein)
- AT2G30160 (Mitochondrial substrate carrier family protein)
- UCP2 (uncoupling protein 2)
- AT5G48970 (Mitochondrial substrate carrier family protein)
- AT3G21390 (Mitochondrial substrate carrier family protein)

MapMan bin: Solute transport > carrier-mediated transport > MC-type solute transporter
Identifier: 24.2.13
Parent bin: Solute transport > carrier-mediated transport
